Chorismate biosynthesis in Shimia litoralis

Class: Metabolic intermediate biosynthesis. Proteins placed by automatic annotation (unreviewed entries).

Sub-pathway: chorismate from D-erythrose 4-phosphate and phosphoenolpyruvate
Step 2 of 7: 3-dehydroquinate synthase (EC 4.2.3.4). Genes: aroB (FAP39_10190, A0A4U7N7R9)
  7-phospho-2-dehydro-3-deoxy-D-arabino-heptonate = 3-dehydroquinate + phosphate [RHEA:21968]
Step 3 of 7: 3-dehydroquinate dehydratase (EC 4.2.1.10). Genes: aroQ (FAP39_14015, A0A4U7MYU7)
  3-dehydroquinate = 3-dehydroshikimate + H2O [RHEA:21096]
Step 4 of 7: shikimate dehydrogenase (NADP(+)) (EC 1.1.1.25). Genes: aroE (FAP39_14785, A0A4U7MVX0)
  shikimate + NADP(+) = 3-dehydroshikimate + NADPH + H(+) [RHEA:17737]
Step 5 of 7: shikimate kinase (EC 2.7.1.71). Genes: aroK (FAP39_10185, A0A4U7N4I6)
  shikimate + ATP = 3-phosphoshikimate + ADP + H(+) [RHEA:13121]
Step 6 of 7: 3-phosphoshikimate 1-carboxyvinyltransferase (EC 2.5.1.19). Genes: aroA (FAP39_01710, A0A4U7NC32)
  3-phosphoshikimate + phosphoenolpyruvate = 5-O-(1-carboxyvinyl)-3-phosphoshikimate + phosphate [RHEA:21256]
Step 7 of 7: chorismate synthase (EC 4.2.3.5). Genes: aroC (FAP39_14910, A0A4U7MWP0)
  5-O-(1-carboxyvinyl)-3-phosphoshikimate = chorismate + phosphate [RHEA:21020]
